Terpenoid backbone biosynthesis - Carassius auratus (goldfish)
KEGG pathway caua00900
Organism: Carassius auratus (goldfish) (Eukaryotes > Animals > Fishes > Cypriniformes)
Derived from the reference map by orthology, which does not show that the pathway is active here.
Class: Metabolism > Metabolism of terpenoids and polyketides

C5 isoprenoid biosynthesis, mevalonate pathway (module M00095, complete in this genome):
1) Acetyl-CoA <=> Acetoacetyl-CoA. 2 Acetyl-CoA <=> CoA + Acetoacetyl-CoA (R00238, EC 2.3.1.9). Catalysed by acetyl-CoA C-acetyltransferase: 113054509, 113062791, 113069601, 113110014, acat2 (113120792).
2) Acetoacetyl-CoA + Acetyl-CoA => (S)-3-Hydroxy-3-methylglutaryl-CoA. (S)-3-Hydroxy-3-methylglutaryl-CoA + CoA <=> Acetyl-CoA + H2O + Acetoacetyl-CoA (R01978, EC 2.3.3.10). Catalysed by hydroxymethylglutaryl-CoA synthase: 113053990, hmgcs1 (113109545).
3) (S)-3-Hydroxy-3-methylglutaryl-CoA => (R)-Mevalonate. (R)-Mevalonate + CoA + 2 NADP+ <=> (S)-3-Hydroxy-3-methylglutaryl-CoA + 2 NADPH + 2 H+ (R02082, EC 1.1.1.34). Catalysed by hydroxymethylglutaryl-CoA reductase (NADPH): 113038995, 113039106, 113049089, 113049608, 113080269.
4) (R)-Mevalonate => (R)-5-Phosphomevalonate. ATP + (R)-Mevalonate <=> ADP + (R)-5-Phosphomevalonate (R02245, EC 2.7.1.36). Catalysed by mevalonate kinase: mvk (113096076).
5) (R)-5-Phosphomevalonate => (R)-5-Diphosphomevalonate. ATP + (R)-5-Phosphomevalonate <=> ADP + (R)-5-Diphosphomevalonate (R03245, EC 2.7.4.2). Catalysed by phosphomevalonate kinase: pmvk (113116493).
6) (R)-5-Diphosphomevalonate => Isopentenyl diphosphate. ATP + (R)-5-Diphosphomevalonate <=> ADP + Orthophosphate + Isopentenyl diphosphate + CO2 (R01121, EC 4.1.1.33). Catalysed by diphosphomevalonate decarboxylase: mvda (113117598).
7) Isopentenyl diphosphate <=> Dimethylallyl diphosphate (R01123, EC 5.3.3.2). Catalysed by isopentenyl-diphosphate Delta-isomerase: idi1 (113042202), 113066046.

C10-C20 isoprenoid biosynthesis, non-plant eukaryotes (module M00367, complete in this genome):
1) Dimethylallyl diphosphate + Isopentenyl diphosphate => Geranyl diphosphate. Dimethylallyl diphosphate + Isopentenyl diphosphate <=> Diphosphate + Geranyl diphosphate (R01658, EC 2.5.1.1). Catalysed by farnesyl diphosphate synthase: 113059916, fdps (113116334); geranylgeranyl diphosphate synthase, type III: 113081121, 113112333.
2) Geranyl diphosphate + Isopentenyl diphosphate => trans,trans-Farnesyl diphosphate. Geranyl diphosphate + Isopentenyl diphosphate <=> Diphosphate + trans,trans-Farnesyl diphosphate (R02003, EC 2.5.1.10). Catalysed by farnesyl diphosphate synthase: 113059916, fdps; geranylgeranyl diphosphate synthase, type III: 113081121, 113112333.
3) trans,trans-Farnesyl diphosphate + Isopentenyl diphosphate => Geranylgeranyl diphosphate. trans,trans-Farnesyl diphosphate + Isopentenyl diphosphate <=> Diphosphate + Geranylgeranyl diphosphate (R02061, EC 2.5.1.29). Catalysed by geranylgeranyl diphosphate synthase, type III: 113081121, 113112333.

Further reactions:
trans,trans-Farnesyl diphosphate => ditrans,polycis-Polyprenyl diphosphate. trans,trans-Farnesyl diphosphate + n Isopentenyl diphosphate <=> ditrans,polycis-Polyprenyl diphosphate + n Diphosphate (R05556, EC 2.5.1.87). Catalysed by ditrans,polycis-polyprenyl diphosphate synthase: 113059451, 113082464, 113115658; dehydrodolichyl diphosphate syntase complex subunit NUS1: 113044655, 113073617, 113093815, 113120523.
trans,trans-Farnesyl diphosphate => all-trans-Decaprenyl diphosphate. trans,trans-Farnesyl diphosphate + 7 Isopentenyl diphosphate <=> all-trans-Decaprenyl diphosphate + 7 Diphosphate (R09249, EC 2.5.1.91). Catalysed by decaprenyl-diphosphate synthase subunit 1: pdss1 (113065991); decaprenyl-diphosphate synthase subunit 2: 113056692, 113056913.
trans,trans-Farnesyl diphosphate => S-Farnesyl protein. trans,trans-Farnesyl diphosphate + Protein-cysteine <=> S-Farnesyl protein + Diphosphate (R09844, EC 2.5.1.58). Catalysed by protein farnesyltransferase subunit beta: 113063073, 113120886; protein farnesyltransferase/geranylgeranyltransferase type-1 subunit alpha: 113047820, 113113795.
S-Farnesyl protein => Protein C-terminal S-farnesyl-L-cysteine. S-Farnesyl protein + H2O <=> Protein C-terminal S-farnesyl-L-cysteine + Peptide (R09845, EC 3.4.24.84). Catalysed by STE24 endopeptidase: 113095768, 113117385, zmpste24 (113117489); intramembrane prenyl-peptidase: 113049014, 113105516.
Protein C-terminal S-farnesyl-L-cysteine => Protein C-terminal S-farnesyl-L-cysteine methyl ester. S-Adenosyl-L-methionine + Protein C-terminal S-farnesyl-L-cysteine <=> S-Adenosyl-L-homocysteine + Protein C-terminal S-farnesyl-L-cysteine methyl ester (R04496, EC 2.1.1.100). Catalysed by protein-S-isoprenylcysteine O-methyltransferase: 113068376, 113068872.
Farnesylcysteine => 2-trans,6-trans-Farnesal. Farnesylcysteine + Oxygen + H2O <=> 2-trans,6-trans-Farnesal + L-Cysteine + Hydrogen peroxide (R09562, EC 1.8.3.5, 1.8.3.6). Catalysed by prenylcysteine oxidase / farnesylcysteine lyase: pcyox1l (113038184), 113054126, 113075381, 113110395.

Modules complete in this genome:
C10-C20 isoprenoid biosynthesis, non-plant eukaryotes (M00367)
C5 isoprenoid biosynthesis, mevalonate pathway (M00095)
